Reactions with no subsystem in Thermococcus sp. AM4 (part 2 of 2)
Subsystem of Path2Models BMID000000141656, a genome-scale metabolic model of Thermococcus sp. AM4. It holds 322 reactions and 238 genes.

reaction | equation | compartment | EC | gene rule | PMID
MNXR64043_i | H(+) + a cis-delta21-3-oxo-C40:1-[acp] + NADPH <-> a cis-delta21-3-hydroxyC40:1-[acp] + NADP(+) | intracellular | 1.1.1.100 | MetaCyc_GJBA_597_MONOMER | -
MNXR64012_i | H(+) + a cis-delta19-3-oxo-C38:1-[acp] + NADPH <-> a cis-delta19-3-hydroxyC38:1-[acp] + NADP(+) | intracellular | 1.1.1.100 | MetaCyc_GJBA_597_MONOMER | -
MNXR64031_i | H(+) + a cis,cis-delta13,25-3-oxo-C44:2-[acp] + NADPH <-> a cis,cis-delta13,25-3-hydroxyC44:2-[acp] + NADP(+) | intracellular | 1.1.1.100 | MetaCyc_GJBA_597_MONOMER | -
MNXR23892_i | H(+) + a 3-oxo-cis-vaccenoyl-[acp] + NADPH <-> a (R)-3-hydroxy-cis-vaccenoyl-[acp] + NADP(+) | intracellular | 1.1.1.100 | MetaCyc_GJBA_597_MONOMER | -
MNXR20965_i | H(+) + a 3-oxo-cis-Δ7-tetradecenoyl-[acp] + NADPH <-> a 3R-hydroxy cis Δ7-tetradecenoyl-[acp] + NADP(+) | intracellular | 1.1.1.100 | MetaCyc_GJBA_597_MONOMER | -
MNXR64091_i | H(+) + a cis,cis-delta19,31-3-oxo-C50:2-[acp] + NADPH <-> a cis,cis-delta19,31-3-hydroxyC50:2-[acp] + NADP(+) | intracellular | 1.1.1.100 | MetaCyc_GJBA_597_MONOMER | -
MNXR64085_i | H(+) + a cis,cis-delta11,29-3-oxo-C48:2-[acp] + NADPH <-> a cis,cis-delta11,29-3-hydroxy C48:2-[acp] + NADP(+) | intracellular | 1.1.1.100 | MetaCyc_GJBA_597_MONOMER | -
MNXR64074_i | H(+) + a cis,cis-delta21,39-3-oxo-C58:2-[acp] + NADPH <-> a cis,cis-delta21,39-3-hydroxyC58:2-[acp] + NADP(+) | intracellular | 1.1.1.100 | MetaCyc_GJBA_597_MONOMER | -
MNXR64040_i | H(+) + a cis,cis-delta7,19-3-oxo-C38:2-[acp] + NADPH <-> a cis,cis-delta7,19-3-hydroxyC38:2-[acp] + NADP(+) | intracellular | 1.1.1.100 | MetaCyc_GJBA_597_MONOMER | -
MNXR21510_i | H(+) + a 3-oxo-pimelyl-[acp] methyl ester + NADPH <-> a 3R-hydroxypimelyl-[acp] methyl ester + NADP(+) | intracellular | 1.1.1.100 | MetaCyc_GJBA_597_MONOMER | -
MNXR19616_i | H(+) + NADPH + a 3-oxoacyl-[acp] <-> NADP(+) + a (3R)-3-hydroxyacyl-[acyl-carrier protein] | intracellular | 1.1.1.100 | MetaCyc_GJBA_597_MONOMER | -
MNXR64024_i | H(+) + a cis,cis-delta5,23-3-oxo-C42:2-[acp] + NADPH <-> a cis,cis-delta5,23-3-hydroxyC42:2-[acp] + NADP(+) | intracellular | 1.1.1.100 | MetaCyc_GJBA_597_MONOMER | -
MNXR64017_i | H(+) + a cis,cis-delta15,33-3-oxo-C52:2-[acp] + NADPH <-> a cis,cis-delta15,33-3-hydroxy C52:2-[acp] + NADP(+) | intracellular | 1.1.1.100 | MetaCyc_GJBA_597_MONOMER | -
MNXR23932_i | H(+) + a 3-oxo-stearoyl-[acp] + NADPH <-> a (R)-3-hydroxystearoyl-[acp] + NADP(+) | intracellular | 1.1.1.100 | - | -
MNXR64080_i | H(+) + a cis-delta5-3-oxo-C24:1-[acp] + NADPH <-> a cis-delta5-3-hydroxyC24:1-[acp] + NADP(+) | intracellular | 1.1.1.100 | - | -
MNXR64056_i | H(+) + a cis,cis-delta7,25-3-oxo-C44:2-[acp] + NADPH <-> a cis,cis-delta7,25-3-hydroxyC44:2-[acp] + NADP(+) | intracellular | 1.1.1.100 | MetaCyc_GJBA_597_MONOMER | -
MNXR62742_i | H(+) + NADPH + a 3-oxo-docosapentaenoyl [acp] <-> NADP(+) + 3R-hydroxy-docosapentaenoyl [acp] | intracellular | 1.1.1.100 | - | -
MNXR20969_i | H(+) + a 3-oxo-cis-Δ9-hexadecenoyl-[acp] + NADPH <-> a 3R-hydroxy cis Δ9-hexadecenoyl-[acp] + NADP(+) | intracellular | 1.1.1.100 | - | -
MNXR23864_i | H(+) + NADPH + a 3-oxo-hexanoyl-[acp] <-> an (R)-3-hydroxyhexanoyl-[acp] + NADP(+) | intracellular | 1.1.1.100 | - | -
MNXR64086_i | H(+) + a cis-delta17-3-oxo-C36:1-[acp] + NADPH <-> a cis-delta17-3-hydroxyC36:1-[acp] + NADP(+) | intracellular | 1.1.1.100 | - | -
MNXR62733_i | H(+) + NADPH + 3-oxo-eicosatrienoyl-CoA <-> NADP(+) + 3-hydroxy-eicosatrienoyl-CoA | intracellular | 1.1.1.100 | MetaCyc_GJBA_597_MONOMER | -
MNXR23861_i | H(+) + NADPH + an acetoacetyl-[acp] <-> NADP(+) + a (R)-3-hydroxybutanoyl-[acp] | intracellular | 1.1.1.100 | MetaCyc_GJBA_597_MONOMER | -
MNXR55516_i | Ubiquinone-8 + sn-glycerol 3-phosphate(2-) <-> ubiquinol-8 + glycerone phosphate | intracellular | 1.1.5.3, 1.1.99.5 | MetaCyc_GJBA_1389_MONOMER | -
MNXR49865_i | glycerone phosphate + an electron-transfer-related quinol <-> an electron-transfer-related quinone + sn-glycerol 3-phosphate(2-) | intracellular | 1.1.5.3 | MetaCyc_GJBA_1389_MONOMER | -
MNXR59194_i: UDP-galactose:sn-glycerol-3-phosphate 2-alpha-D-galactosyltransferase | H(+) + UDP + 2-(alpha-D-galactosyl)-sn-glycerol 3-phosphate(2-) <-> sn-glycerol 3-phosphate(2-) + UDP-alpha-D-galactose | intracellular | 2.4.1.137 | MetaCyc_GJBA_1590_MONOMER | -
MNXR59196_i: Glycerophosphodiester glycerophosphohydrolase | H2O + glycerol 1-phosphodiester <-> H(+) + sn-glycerol 3-phosphate(2-) + a primary alcohol | intracellular | 3.1.4.46 | MetaCyc_GJBA_1054_MONOMER or MetaCyc_GJBA_1055_MONOMER | -
MNXR61450_i | [protein]-disulfide + H2O + a primary alcohol <-> alkyl hydroperoxide + 2 peptidyl-cysteine | intracellular | 1.11.1.15 | MetaCyc_GJBA_533_MONOMER | -
MNXR63926_i | thioredoxin + alkyl hydroperoxide <-> thioredoxin disulfide + H2O + a primary alcohol | intracellular | 1.11.1.15 | MetaCyc_GJBA_533_MONOMER | -
MNXR64198_i | thioredoxin <-> thioredoxin disulfide + 2 e(-) | intracellular | - | - | -
MNXR22348_i | NADH(2-) + H2O <-> (6S)-6beta-hydroxy-1,4,5,6-tetrahydronicotinamide adenine dinucleotide | intracellular | - | - | -
MNXR22349_i | NADH(2-) + H2O <-> (6R)-6beta-hydroxy-1,4,5,6-tetrahydronicotinamide adenine dinucleotide | intracellular | - | - | -
MNXR63715_i | 4-hydroxybenzoate + all-trans-Heptaprenyl diphosphate <-> diphosphate(3-) + 3-heptaprenyl-4-hydroxybenzoate | intracellular | 2.5.1.39 | MetaCyc_GJBA_562_MONOMER | -
MNXR56197_i | H(+) + diphosphate(3-) + 3-decaprenyl-4-hydroxybenzoate <-> 4-hydroxybenzoate + all-trans-decaprenyl diphosphate | intracellular | 2.5.1.39 | MetaCyc_GJBA_562_MONOMER | -
MNXR21421_i | 4-hydroxybenzoate + a polyisoprenyl diphosphate <-> diphosphate(3-) + a 4-hydroxy-3-polyprenylbenzoate | intracellular | 2.5.1.39 | MetaCyc_GJBA_562_MONOMER | -
MNXR20707_i | diphosphate(3-) + AMP + 3-phenylpropionyl-CoA <-> CoA + 3-phenylpropionate + ATP | intracellular | - | - | -
MNXR14612_i | diphosphate(3-) + RNA <-> RNA + ribonucleoside triphosphate | intracellular | 2.7.7.48, 2.7.7.6 | MetaCyc_GJBA_138_MONOMER or MetaCyc_GJBA_217_MONOMER or MetaCyc_GJBA_316_MONOMER or MetaCyc_GJBA_1152_MONOMER or MetaCyc_GJBA_1153_MONOMER or MetaCyc_GJBA_1154_MONOMER or MetaCyc_GJBA_1290_MONOMER or MetaCyc_GJBA_1295_MONOMER or MetaCyc_GJBA_1297_MONOMER or MetaCyc_GJBA_2102_MONOMER | -
MNXR61660_i | RNA + H2O <-> a 3' phosphooligonucleotide + nucleoside 3'-phosphate | intracellular | 3.1.27.1, 3.1.27.5 | MetaCyc_GJBA_389_MONOMER | -
MNXR61669_i | H2O + polynucleotide <-> a 3' phosphooligonucleotide + nucleoside 3'-phosphate | intracellular | 3.1.31.1 | MetaCyc_GJBA_1362_MONOMER | -
MNXR17217_i | RNA + ribonucleoside diphosphate <-> RNA + phosphate | intracellular | 2.7.7.56, 2.7.7.8 | MetaCyc_GJBA_2015_MONOMER | -
MNXR8314_i: ATP:nucleoside-diphosphate phosphotransferase | H(+) + ATP + ribonucleoside diphosphate <-> ribonucleoside triphosphate + ADP | intracellular | 2.7.4.6 | MetaCyc_GJBA_1220_MONOMER | -
MNXR4373_i: diphosphate phosphohydrolase | H(+) + 2 phosphate <-> diphosphate(3-) + H2O | intracellular | 3.6.1.1 | MetaCyc_GJBA_2101_MONOMER | -
MNXR24844_i | ATP + a tRNA precursor + 2 CTP(3-) <-> 3 diphosphate(3-) + a tRNA containing a 3' CCA end | intracellular | 2.7.7.72 | MetaCyc_GJBA_2015_MONOMER | -
MNXR63860_i | H(+) + MoO2-molybdopterin cofactor + GTP <-> diphosphate(3-) + Mo(VI)-molybdopterin guanine dinucleotide | intracellular | 2.7.7.77 | MetaCyc_GJBA_248_MONOMER or MetaCyc_GJBA_1393_MONOMER or MetaCyc_GJBA_1803_MONOMER | -
MNXR59141_i: Deoxynucleoside triphosphate:DNA deoxynucleotidyltransferase | 2'-deoxyribonucleoside triphosphate + DNA <-> diphosphate(3-) + DNA | intracellular | 2.7.7.31, 2.7.7.49, 2.7.7.7 | MetaCyc_GJBA_829_MONOMER or MetaCyc_GJBA_1680_MONOMER or MetaCyc_GJBA_1681_MONOMER | -
MNXR37948_i | DNA <-> a nucleoside monophosphate | intracellular | 3.1.11.- | MetaCyc_GJBA_829_MONOMER | -
MNXR61670_i | H2O + oligonucleotide <-> a nucleoside monophosphate + oligonucleotide | intracellular | 3.1.4.1 | MetaCyc_GJBA_1166_MONOMER | -
MNXR36394_i: 5'-ribonucleotide phosphohydrolase | H2O + a nucleoside monophosphate <-> ribonucleoside + phosphate | intracellular | 3.1.3.31, 3.1.3.5 | MetaCyc_GJBA_752_MONOMER or MetaCyc_GJBA_753_MONOMER | -
MNXR61655_i | H2O + a RNA-DNA hybrid <-> DNA + a nucleoside monophosphate | intracellular | 3.1.26.4 | MetaCyc_GJBA_398_MONOMER | -
MNXR36848_i | a nucleoside monophosphate <-> RNase II degradation substrate mRNA | intracellular | 3.1.13.1 | MetaCyc_GJBA_389_MONOMER | -
MNXR37998_i | a tRNA precursor with a 5' extension and a long 3' trailer <-> a tRNA precursor with a 5' extension and a short 3' extension + a nucleoside monophosphate | intracellular | 3.1.13.1 | MetaCyc_GJBA_389_MONOMER | -
MNXR24313_i | a polycistronic tRNA precursor <-> a tRNA precursor with a 5' extension and a short 3' extension + a polycistronic tRNA precursor | intracellular | 3.1.26.12 | MetaCyc_GJBA_389_MONOMER | -
MNXR19665_i | a tRNA precursor with a 5' extension and a short 3' extension <-> a single-stranded RNA + a tRNA precursor with a short 3' extension | intracellular | 3.1.26.5 | MetaCyc_GJBA_389_MONOMER or MetaCyc_GJBA_891_MONOMER or MetaCyc_GJBA_1260_MONOMER or MetaCyc_GJBA_1376_MONOMER or MetaCyc_GJBA_2219_MONOMER | -
MNXR19661_i | RNase E degradation substrate mRNA <-> a single-stranded RNA | intracellular | 3.1.26.12 | MetaCyc_GJBA_389_MONOMER | -
MNXR24321_i | RNase E mRNA processing substrate <-> RNase E processing product mRNA + a single-stranded RNA | intracellular | 3.1.26.12 | MetaCyc_GJBA_389_MONOMER | -
MNXR24322_i | 5S rRNA + 2 a single-stranded RNA <-> 9S rRNA | intracellular | 3.1.26.12 | MetaCyc_GJBA_389_MONOMER | -
MNXR19663_i | RNase III mRNA processing substrate <-> RNase III processing product mRNA + 2 a single-stranded RNA | intracellular | 3.1.26.3 | MetaCyc_GJBA_389_MONOMER | -
MNXR24308_i | a tRNA precursor with a 5' extension <-> a single-stranded RNA + an uncharged tRNA | intracellular | 3.1.26.5 | MetaCyc_GJBA_389_MONOMER | -
MNXR24323_i | RNase G degradation substrate mRNA <-> 2 a single-stranded RNA | intracellular | 3.1.26.12 | MetaCyc_GJBA_389_MONOMER | -
MNXR38000_i | ribonucleoside diphosphate + an uncharged tRNA <-> a tRNA precursor with a short 3' extension + phosphate | intracellular | 2.7.7.56 | MetaCyc_GJBA_2015_MONOMER | -
MNXR37999_i | ribonucleoside diphosphate + a tRNA precursor with a 5' extension <-> a tRNA precursor with a 5' extension and a short 3' extension + phosphate | intracellular | 2.7.7.56 | MetaCyc_GJBA_2015_MONOMER | -
MNXR24306_i | a polycistronic tRNA precursor <-> a polycistronic tRNA precursor + a tRNA precursor with a 5' extension and a long 3' trailer | intracellular | 3.1.26.12 | MetaCyc_GJBA_389_MONOMER | -
MNXR61738_i | DNA + an alkylated nucleobase <-> an alkylated DNA + H2O | intracellular | 3.2.2.21 | MetaCyc_GJBA_626_MONOMER | -
MNXR61647_i | H2O + DNA <-> a 5'-phospho terminated DNA + a 3'-hydroxy terminated DNA | intracellular | 3.1.21.7 | MetaCyc_GJBA_605_MONOMER | -
MNXR24114_i | H(+) + an apo glycine-cleavage complex H protein + lipoate + ATP <-> diphosphate(3-) + AMP + a [glycine-cleavage complex H protein] N6-lipoyl-L-lysine | intracellular | 2.7.7.63 | MetaCyc_GJBA_19_MONOMER or MetaCyc_GJBA_1653_MONOMER | -
MNXR62758_i | AMP + a [glycine-cleavage complex H protein] N6-lipoyl-L-lysine <-> an apo glycine-cleavage complex H protein + lipoyl-AMP(1-) | intracellular | 2.7.7.63 | MetaCyc_GJBA_19_MONOMER or MetaCyc_GJBA_1653_MONOMER | -
MNXR63595_i | AMP + a [lipoyl-carrier protein] N6-lipoyl-L-lysine <-> lipoyl-AMP(1-) + lipoylprotein | intracellular | 2.7.7.63 | MetaCyc_GJBA_19_MONOMER or MetaCyc_GJBA_1653_MONOMER | -
MNXR20176_i | a biotinylated [BCCP monomer] + diphosphate(3-) + AMP <-> a [biotin-carboxyl-carrier protein monomer] + ATP + biotin | intracellular | 6.3.4.15 | MetaCyc_GJBA_1126_MONOMER | -
MNXR61978_i | acetyl-CoA(4-) + MNXM94345_i <-> an acetylated histone + CoA | intracellular | 2.3.1.48 | MetaCyc_GJBA_1836_MONOMER | -
MNXR19964_i | N(6)-acetyl-L-lysine zwitterion + a deacetylated histone <-> an acetylated histone | intracellular | 3.5.1.98 | MetaCyc_GJBA_2030_MONOMER | -
MNXR24255_i | beta-D-ribose <-> aldehydo-D-ribose | intracellular | - | - | -
MNXR5507_i | H2O + cytidine <-> aldehydo-D-ribose + cytosine | intracellular | 3.2.2.- | - | -
MNXR62118_i | H(+) + ADP + D-ribose 5-phosphate <-> aldehydo-D-ribose + ATP | intracellular | 2.7.1.15 | MetaCyc_GJBA_1694_MONOMER or MetaCyc_GJBA_1744_MONOMER | -
MNXR37313_i | beta-D-glucose 1-phosphate(2-) <-> alpha-D-glucose 1-phosphate(2-) | intracellular | - | - | -
MNXR59286_i: 1,4-alpha-D-Glucan:orthophosphate alpha-D-glucosyltransferase | linear maltodextrin + phosphate <-> linear maltodextrin + alpha-D-glucose 1-phosphate(2-) | intracellular | 2.4.1.1 | MetaCyc_GJBA_1147_MONOMER | -
MNXR62566_i | linear maltodextrin + alpha-D-glucose <-> linear maltodextrin + beta-maltose | intracellular | 2.4.1.25 | MetaCyc_GJBA_1566_MONOMER | -
MNXR63227_i | H2O + glycogen <-> linear maltodextrin | intracellular | 3.2.1.68 | - | -
MNXR61837_i | linear maltodextrin <-> a maltooligosyl-trehalose | intracellular | 5.4.99.15 | - | -
MNXR61690_i | alpha,alpha-trehalose + linear maltodextrin <-> a maltooligosyl-trehalose | intracellular | 3.2.1.141 | MetaCyc_GJBA_1566_MONOMER or MetaCyc_GJBA_1778_MONOMER | -
MNXR61910_i | H2O + cyclomaltodextrin <-> linear maltodextrin | intracellular | 3.2.1.54 | MetaCyc_GJBA_2222_MONOMER | -
MNXR62565_i | starch + H2O <-> D-glucopyranose + linear maltodextrin + beta-maltose | intracellular | 3.2.1.- | MetaCyc_GJBA_1566_MONOMER or MetaCyc_GJBA_1778_MONOMER | -
MNXR39720_i | H2O + alpha-maltotriose <-> beta-maltose + alpha-D-glucose | intracellular | 3.2.1.20 | MetaCyc_GJBA_1072_MONOMER or MetaCyc_GJBA_1123_MONOMER | -
MNXR39730_i | beta-D-glucose + alpha-maltotetraose <-> alpha-maltotriose + beta-maltose | intracellular | 2.4.1.25 | - | -
MNXR61672_i | starch + H2O <-> glucose + beta-maltose | intracellular | 3.2.1.1 | MetaCyc_GJBA_1566_MONOMER or MetaCyc_GJBA_1778_MONOMER | -
MNXR39737_i | alpha-maltotriose + alpha-D-glucose 1-phosphate(2-) <-> alpha-maltotetraose + phosphate | intracellular | 2.4.1.1 | MetaCyc_GJBA_1147_MONOMER | -
MNXR37145_i | alpha-maltotetraose + alpha-D-glucose 1-phosphate(2-) <-> glycogen + phosphate | intracellular | 2.4.1.1 | MetaCyc_GJBA_1147_MONOMER | -
MNXR61973_i | limit dextrin + alpha-D-glucose 1-phosphate(2-) <-> glycogen + phosphate | intracellular | 2.4.1.1 | MetaCyc_GJBA_1147_MONOMER | -
MNXR63884_i | H2O + limit dextrin <-> alpha-maltotetraose + a debranched limit dextrin | intracellular | 3.2.1.33 | MetaCyc_GJBA_1123_MONOMER | -
MNXR37839_i | alpha-D-glucose 1-phosphate(2-) <-> a debranched limit dextrin + phosphate | intracellular | 2.4.1.1 | MetaCyc_GJBA_1147_MONOMER | -
MNXR59098_i | H2O + pullulans <-> alpha-maltotriose | intracellular | 3.2.1.135, 3.2.1.41, 3.2.1.54 | MetaCyc_GJBA_340_MONOMER | -
MNXR63885_i | phosphate + alpha-D-glucose <-> alpha-D-glucose 1-phosphate(2-) + alpha-D-glucose | intracellular | 2.4.1.1 | MetaCyc_GJBA_1147_MONOMER | -
MNXR62020_i | H2O + alpha-D-glucose <-> alpha-D-glucose + alpha-D-glucose | intracellular | 3.2.1.20 | MetaCyc_GJBA_1072_MONOMER or MetaCyc_GJBA_1123_MONOMER | -
MNXR14470_i | H2O + nigerose <-> 2 alpha-D-glucose | intracellular | 3.2.1.-, 3.2.1.20, 3.2.1.3 | MetaCyc_GJBA_1073_MONOMER | -
MNXR14493_i | H2O + alpha-maltose <-> 2 alpha-D-glucose | intracellular | 3.2.1.107, 3.2.1.20, 3.2.1.22, 3.2.1.48, 3.2.1.84 | MetaCyc_GJBA_1072_MONOMER | -
MNXR61734_i | H2O + alpha-D-glucose <-> alpha-maltohexaose + alpha-D-glucose | intracellular | 3.2.1.1, 3.2.1.98 | MetaCyc_GJBA_1566_MONOMER or MetaCyc_GJBA_1778_MONOMER | -
MNXR61869_i | H2O + alpha-D-glucose <-> alpha-maltopentaose + alpha-D-glucose | intracellular | 3.2.1.1 | MetaCyc_GJBA_1566_MONOMER or MetaCyc_GJBA_1778_MONOMER | -
MNXR37560_i | a linear malto-oligosaccharide + phosphate <-> a linear malto-oligosaccharide + alpha-D-glucose 1-phosphate(2-) | intracellular | 2.4.1.1 | MetaCyc_GJBA_1147_MONOMER | -
MNXR37629_i | a long-linear glucan + phosphate <-> a long-linear glucan + alpha-D-glucose 1-phosphate(2-) | intracellular | 2.4.1.1 | MetaCyc_GJBA_1147_MONOMER | -
MNXR22479_i | a large-branched glucan + H2O <-> a long-linear glucan | intracellular | 3.2.1.41 | MetaCyc_GJBA_340_MONOMER | -
MNXR22480_i | H2O + a long-linear glucan <-> a short glucan | intracellular | 3.2.1.1 | MetaCyc_GJBA_1566_MONOMER or MetaCyc_GJBA_1778_MONOMER | -
MNXR63492_i | myo-inositol + D-galactosylononitol <-> 1D-4-O-methyl-myo-inositol + galactinol | intracellular | 2.4.1.- | MetaCyc_GJBA_1590_MONOMER | -
MNXR56429_i | H(+) + serine zwitterion + phosphate <-> H(+) + O-phosphonatooxyserine(2-) + H2O | intracellular | 3.1.3.3 | MetaCyc_GJBA_309_MONOMER or MetaCyc_GJBA_1557_MONOMER | -
MNXR62032_i | (S)-methylmalonyl-CoA <-> (R)-methylmalonyl-CoA | intracellular | 5.1.99.1 | MetaCyc_GJBA_1339_MONOMER | -
MNXR62033_i | (R)-methylmalonyl-CoA <-> succinyl-CoA | intracellular | 5.4.99.2 | MetaCyc_GJBA_1043_MONOMER or MetaCyc_GJBA_1337_MONOMER | -
MNXR64187_i | ADP + phosphate + succinyl-CoA <-> CoA + succinate(2-) + ATP | intracellular | 6.2.1.5 | MetaCyc_GJBA_68_MONOMER | -
MNXR55084_i | H(+) + succinate(2-) + Iminoaspartate <-> L-aspartate(1-) + fumarate(2-) | intracellular | 1.4.3.-, 1.4.3.16 | MetaCyc_GJBA_2243_MONOMER | -
MNXR52112_i | succinate(2-) + a menaquinone <-> a menaquinol + fumarate(2-) | intracellular | 1.3.5.4 | MetaCyc_GJBA_2243_MONOMER | -
MNXR48354_i | a tRNA pseudouridine38-40 <-> a tRNA uridine38-40 | intracellular | 5.4.99.12 | MetaCyc_GJBA_1208_MONOMER | -
MNXR62606_i | H2O + Asn-tRNA(Asn) <-> 2 H(+) + L-asparagine zwitterion + tRNA(Asn) | intracellular | 3.1.1.29 | MetaCyc_GJBA_1206_MONOMER | -
MNXR61873_i | H2O + N-substituted aminoacyl-tRNA <-> an N-substituted amino acid + polynucleotide | intracellular | 3.1.1.29 | MetaCyc_GJBA_1206_MONOMER | -
MNXR22554_i | H(+) + urea + L-canaline <-> L-canavanine + H2O | intracellular | 3.5.3.1 | MetaCyc_GJBA_1033_MONOMER | -
MNXR55880_i | D-ribulose 1,5-bisphosphate(4-) <-> alpha-D-ribose 1,5-bisphosphate | intracellular | 5.3.1.n2 | MetaCyc_GJBA_981_MONOMER | -
MNXR63621_i | adenine + alpha-D-ribose 1,5-bisphosphate <-> AMP + phosphate | intracellular | - | MetaCyc_GJBA_1399_MONOMER | -
MNXR19648_i | an AP(apurinic or apyrimidinic) site created by glycosylic bond cleavage <-> AP site removed from DNA | intracellular | 3.1.21.2 | MetaCyc_GJBA_817_MONOMER | -
MNXR20040_i | a negatively supercoiled DNA <-> a relaxed DNA | intracellular | 5.99.1.2 | MetaCyc_GJBA_486_MONOMER or MetaCyc_GJBA_796_MONOMER or MetaCyc_GJBA_797_MONOMER | -
RXN-14026 | CMP + H2O <-> cytidine + phosphate | intracellular | - | MetaCyc_GJBA_752_MONOMER or MetaCyc_GJBA_753_MONOMER | -
RXN-14025 | UMP(2-) + H2O <-> uridine + phosphate | intracellular | - | MetaCyc_GJBA_752_MONOMER or MetaCyc_GJBA_753_MONOMER | -
MNXR37040_i: beta-Lactamhydrolase | beta-lactam + H2O <-> a substituted β-amino acid | intracellular | 3.5.2.6 | MetaCyc_GJBA_697_MONOMER | -
MNXR63891_i | 2-amino-3-hydroxybutanoic acid <-> glycine + acetaldehyde | intracellular | 4.1.2.5 | MetaCyc_GJBA_676_MONOMER | -
MNXR62562_i | cyclomaltodextrin <-> starch | intracellular | 2.4.1.19 | MetaCyc_GJBA_2222_MONOMER | -
MNXR22478_i | starch + H2O <-> a large-branched glucan | intracellular | 3.2.1.1 | MetaCyc_GJBA_1566_MONOMER or MetaCyc_GJBA_1778_MONOMER | -
MNXR22536_i | L-leucine zwitterion + indole-3-acetate <-> indole-3-acetyl-leucine + H2O | intracellular | 3.5.1.- | MetaCyc_GJBA_643_MONOMER | -
MNXR24228_i | GlcNAc-1,6-anhMurNAc-L-Ala-γ-D-Glu-DAP-D-Ala + H2O <-> N-acetyl-β-D-glucosamine(anhydrous)-N-acetylmuramate + L-alanyl-gamma-D-glutamyl-meso-diaminopimelate-D-alanine | intracellular | 3.5.1.28 | MetaCyc_GJBA_632_MONOMER | -
MNXR20028_i | a 3'-terminal unsaturated sugar + a 5'-phosphopolynucleotide <-> a DNA containing abasic site | intracellular | 4.2.99.18 | MetaCyc_GJBA_514_MONOMER | -
MNXR61737_i | a DNA containing pyrimidine dimer + H2O <-> a DNA containing abasic site | intracellular | 3.2.2.17 | MetaCyc_GJBA_225_MONOMER | -
MNXR23556_i | carbamoyl phosphate(2-) + L-canaline <-> O-ureidohomoserine + phosphate | intracellular | 2.1.3.- | MetaCyc_GJBA_472_MONOMER | -
MNXR21891_i | H2O + ADP ribose 1'',2''-cyclic phosphate <-> H(+) + ADP-D-ribose 1''-phosphate(4-) | intracellular | 3.1.4.- | - | -
MNXR9408_i | H2O + ADP-D-ribose 1''-phosphate(4-) <-> ADP-D-ribose + phosphate | intracellular | 3.1.3.84 | - | -
MNXR24324_i | AMP + RNase II substrate with no poly-A tail <-> RNase II poly-A substrate mRNA | intracellular | 3.1.13.1 | MetaCyc_GJBA_389_MONOMER | -
MNXR55961_i: ATP:3'-dephospho-CoA 5-triphosphoribosyltransferase | adenine + 2'-(5''-triphosphoribosyl)-3'-dephospho-CoA <-> ATP + 3'-dephospho-CoA(2-) | intracellular | 2.7.8.25 | MetaCyc_GJBA_372_MONOMER | -
MNXR63871_i | ADP + single-stranded DNA + phosphate <-> a supercoiled duplex DNA + ATP | intracellular | - | MetaCyc_GJBA_288_MONOMER | -
MNXR22218_i | H(+) + AMP + 2-ammonio-2-deoxy-D-glucopyranose 6-phosphate(1-) <-> 2-ammonio-2-deoxy-D-glucopyranose + ADP | intracellular | 2.7.1.147 | MetaCyc_GJBA_159_MONOMER | -
MNXR62622_i | H2O + 2-acetamido-4-O-(2-amino-2-deoxy-β-D-glucopyranosyl)-2-deoxy-D-glucose <-> N-acetyl-D-glucosamine + 2-ammonio-2-deoxy-D-glucopyranose | intracellular | 3.2.1.- | MetaCyc_GJBA_2207_MONOMER | -
MNXR9339_i | H2O + adenosylcobalamin 5'-phosphate <-> adenosylcobalamin + phosphate | intracellular | 3.1.3.73 | MetaCyc_GJBA_2139_MONOMER | -
MNXR62101_i | 3 H(+) + flavin mononucleotide + 2 cob(I)yrinate a,c-diamide <-> FMNH2 + 2 cob(II)yrinic acid a,c diamide(4-) | intracellular | 1.16.8.1 | - | -
MNXR37580_i | H2O + chitin <-> N,N'-diacetylchitobiose | intracellular | 3.2.1.- | - | -
MNXR57292_i | N,N'-diacetylchitobiose + H2O <-> acetate + 2-acetamido-4-O-(2-amino-2-deoxy-β-D-glucopyranosyl)-2-deoxy-D-glucose | intracellular | 3.5.1.-, 3.5.1.105 | MetaCyc_GJBA_2217_MONOMER | -
MNXR62091_i | 2 H(+) + (E)-cinnamoyl-CoA(4-) <-> 3-phenylpropionyl-CoA | intracellular | - | - | -
MNXR24194_i | a DNA segment <-> a DNA segment in reverse orientation | intracellular | 5.99.1.- | MetaCyc_GJBA_980_MONOMER or MetaCyc_GJBA_1659_MONOMER or MetaCyc_GJBA_1841_MONOMER or MetaCyc_GJBA_2239_MONOMER | -
MNXR19728_i | H2O + pullulans <-> panose | intracellular | 3.2.1.1, 3.2.1.133, 3.2.1.135, 3.2.1.54 | MetaCyc_GJBA_2222_MONOMER | -
MNXR22117_i | H2O + XLXG xyloglucan oligosaccharide <-> beta-D-galactose + XXXG xyloglucan oligosaccharide | intracellular | 3.2.1.23 | MetaCyc_GJBA_2207_MONOMER or MetaCyc_GJBA_2214_MONOMER | -
MNXR22118_i | 2 H2O + XLLG xyloglucan oligosaccharide <-> 2 beta-D-galactose + XXXG xyloglucan oligosaccharide | intracellular | 3.2.1.23 | MetaCyc_GJBA_2207_MONOMER or MetaCyc_GJBA_2214_MONOMER | -
MNXR61892_i | H2O + alpha-lactose <-> beta-D-glucose + beta-D-galactose | intracellular | 3.2.1.108, 3.2.1.23 | MetaCyc_GJBA_2207_MONOMER or MetaCyc_GJBA_2214_MONOMER | -
MNXR59713_i: 3-Ketolactose galactohydrolase | H2O + 3'-ketolactose <-> beta-D-glucose + 3-keto-beta-D-galactose | intracellular | 3.2.1.23 | MetaCyc_GJBA_2207_MONOMER or MetaCyc_GJBA_2214_MONOMER | -
MNXR22116_i | H2O + XXLG xyloglucan oligosaccharide <-> beta-D-galactose + XXXG xyloglucan oligosaccharide | intracellular | 3.2.1.23 | MetaCyc_GJBA_2207_MONOMER or MetaCyc_GJBA_2214_MONOMER | -
MNXR61701_i | H2O + a beta-D-galactoside <-> beta-D-galactose + a non galactosylated galactose acceptor | intracellular | 3.2.1.23 | MetaCyc_GJBA_2207_MONOMER or MetaCyc_GJBA_2214_MONOMER | -
MNXR63914_i | alpha-lactose <-> beta-(1->6)-galactobiose | intracellular | 3.2.1.- | MetaCyc_GJBA_2207_MONOMER or MetaCyc_GJBA_2214_MONOMER | -
MNXR61477_i | H2O + an (S)-2-haloacid <-> (R)-2-hydroxyacid + halide | intracellular | 3.8.1.10, 3.8.1.2 | MetaCyc_GJBA_701_MONOMER or MetaCyc_GJBA_2176_MONOMER | -
MNXR36757_i | H2O + an (R)-2-haloacid <-> (R)-2-hydroxyacid + halide | intracellular | 3.8.1.11 | MetaCyc_GJBA_701_MONOMER or MetaCyc_GJBA_2176_MONOMER | -
MNXR61824_i | H2O + an (S)-2-haloacid <-> a (2S)-2-hydroxycarboxylate + halide | intracellular | 3.8.1.11 | MetaCyc_GJBA_701_MONOMER or MetaCyc_GJBA_2176_MONOMER | -
MNXR36960_i | H2O + an (R)-2-haloacid <-> a (2S)-2-hydroxycarboxylate + halide | intracellular | 3.8.1.10, 3.8.1.9 | MetaCyc_GJBA_701_MONOMER or MetaCyc_GJBA_2176_MONOMER | -
MNXR61842_i | H(+) + adenosylcobinamide + ADP + phosphate <-> 1-amino-propan-2-ol + ATP + adenosylcobyrate | intracellular | 6.3.1.10 | MetaCyc_GJBA_2144_MONOMER | -
MNXR30633_i | H2O + adenosylcobinamide <-> 1-amino-propan-2-ol + adenosylcobyrate | intracellular | 3.5.1.90 | MetaCyc_GJBA_2120_MONOMER | -
MNXR24137_i | uracil + an AP(apurinic or apyrimidinic) site created by glycosylic bond cleavage <-> a DNA with uracil | intracellular | 3.2.2.27 | MetaCyc_GJBA_1372_MONOMER or MetaCyc_GJBA_2143_MONOMER | -
MNXR11325_i | H(+) + GMP(3-) + adenosylcobalamin 5'-phosphate <-> adenosylcobinamide-GDP + alpha-ribazole 5'-phosphate(2-) | intracellular | 2.7.8.26 | MetaCyc_GJBA_2138_MONOMER | -
MNXR61799_i | a prolipoprotein + H2O <-> a cleaved lipoprotein signal peptide + lipoprotein | intracellular | 3.4.23.36 | MetaCyc_GJBA_2098_MONOMER | -
MNXR61521_i | UDP + a dolichyl β-D-glucosyl phosphate <-> a dolichyl phosphate + UDP-D-glucose(2-) | intracellular | 2.4.1.117 | MetaCyc_GJBA_2004_MONOMER | -
MNXR63873_i | single-stranded DNA <-> a short RNA Segment | intracellular | 2.7.7.- | MetaCyc_GJBA_1144_MONOMER or MetaCyc_GJBA_1914_MONOMER or MetaCyc_GJBA_1915_MONOMER | -
MNXR24206_i | an insertion sequence element IS30 <-> an insertion sequence IS30 with integrated transposon | intracellular | 2.7.7.- | MetaCyc_GJBA_444_MONOMER or MetaCyc_GJBA_1049_MONOMER or MetaCyc_GJBA_1865_MONOMER | -
MNXR49662_i | cellodextrin <-> cellulose + H2O | intracellular | 3.2.1.4 | MetaCyc_GJBA_135_MONOMER or MetaCyc_GJBA_1073_MONOMER or MetaCyc_GJBA_1787_MONOMER | -
MNXR49336_i | peptidylproline (ω = 180) <-> peptidylproline (ω = 0) | intracellular | 5.2.1.8 | MetaCyc_GJBA_921_MONOMER or MetaCyc_GJBA_1751_MONOMER | -
MNXR22015_i | plastoquinol-9 + 9,9',15-tri-cis-zeta-carotene <-> plastoquinone-9 + 15,9'-di-cis-phytofluene | intracellular | 1.3.5.5 | MetaCyc_GJBA_1672_MONOMER | -
MNXR22014_i | plastoquinol-9 + 15,9'-di-cis-phytofluene <-> plastoquinone-9 + 15-cis-phytoene | intracellular | 1.3.5.5 | MetaCyc_GJBA_1672_MONOMER | -
MNXR21412_i | 2 plastoquinol-9 + 9,9',15-tri-cis-zeta-carotene <-> 2 plastoquinone-9 + 15-cis-phytoene | intracellular | 1.3.5.5 | MetaCyc_GJBA_1672_MONOMER | -
MNXR62102_i | ATP + cob(I)yrinate a,c-diamide <-> adenosylcob(III)yrinate a,c-diamide + triphosphate(4-) | intracellular | 2.5.1.17 | MetaCyc_GJBA_713_MONOMER or MetaCyc_GJBA_1646_MONOMER | -
MNXR59119_i: ATP:protein phosphotransferase | ATP + protein polypeptide chain <-> a phosphoprotein + ADP | intracellular | 2.7.1.13, 2.7.11.1, 2.7.11.10, 2.7.11.11, 2.7.11.12, 2.7.11.13, 2.7.11.17, 2.7.11.21, 2.7.11.22, 2.7.11.24, 2.7.11.25, 2.7.11.30, 2.7.11.8, 2.7.11.9, 2.7.12.1, 2.7.12.2 | MetaCyc_GJBA_285_MONOMER or MetaCyc_GJBA_289_MONOMER or MetaCyc_GJBA_300_MONOMER or MetaCyc_GJBA_1338_MONOMER or MetaCyc_GJBA_279_MONOMER or MetaCyc_GJBA_291_MONOMER or MetaCyc_GJBA_293_MONOMER or MetaCyc_GJBA_324_MONOMER or MetaCyc_GJBA_770_MONOMER or MetaCyc_GJBA_2117_MONOMER | -
MNXR20666_i | H2O + a protein-L-tyrosine phosphate <-> a [protein]-L-tyrosine + phosphate | intracellular | 3.1.3.48 | MetaCyc_GJBA_966_MONOMER | -
MNXR24365_i | H2O + dATP + an oxidized flavodoxin <-> ATP + a reduced flavodoxin | intracellular | - | - | -
MNXR24363_i | H2O + dCTP(3-) + an oxidized flavodoxin <-> a reduced flavodoxin + CTP(3-) | intracellular | - | - | -
MNXR24364_i | H2O + an oxidized flavodoxin + dUTP(3-) <-> UTP (3-) + a reduced flavodoxin | intracellular | - | - | -
BIOMASS_REACTION | glycine + L-tyrosine zwitterion + L-aspartate(1-) + L-lysinium(1+) + L-threonine zwitterion + L-isoleucine zwitterion + L-leucine zwitterion + L-valine zwitterion + L-argininium(1+) + L-asparagine zwitterion + glutamate(1-) + L-glutamine zwitterion + L-proline + L-histidine zwitterion + L-alanine zwitterion + L-serine + L-cysteine zwitterion + L-methionine zwitterion + L-phenylalanine + L-tryptophan zwitterion + AMP + GMP(3-) + CMP + UMP(2-) + dAMP + dGMP(2-) + dCMP(2-) + dTMP + glycogen + ATP -> ADP + phosphate + biomass | biomass | - | - | -
MNXR23192_i | H(+) + HSO(3)(-) <-> HSO(3)(-) | intracellular | - | - | -
MNXR19827_i | polypeptide <-> 2 polypeptide | intracellular | 3.4.11.-, 3.4.11.2, 3.4.21.- | MetaCyc_GJBA_1547_MONOMER or MetaCyc_GJBA_2050_MONOMER | -
MNXR63987_i | H2O + dADP + an oxidized NrdH glutaredoxin-like protein <-> ADP + a reduced NrdH glutaredoxin-like protein | intracellular | 1.17.4.- | - | -
MNXR62119_i | CDP + an oxidized NrdH glutaredoxin-like protein <-> H2O + dCDP + a reduced NrdH glutaredoxin-like protein | intracellular | 1.17.4.- | - | -
MNXR63986_i | UDP + a reduced NrdH glutaredoxin-like protein <-> H2O + dUDP + an oxidized NrdH glutaredoxin-like protein | intracellular | 1.17.4.- | - | -